Peptidoglycan recycling in Mycetocola miduiensis

Class: Cell wall biogenesis. Proteins placed by automatic annotation (unreviewed entries).

Member: anhydro-N-acetylmuramic acid kinase (EC 2.7.1.170). Genes: anmK (SAMN05216219_0747, A0A1I4Z5A4)
  1,6-anhydro-N-acetyl-beta-muramate + ATP + H2O = N-acetyl-D-muramate 6-phosphate + ADP + H(+) [RHEA:24952]
